Cysteine and methionine metabolism in Penicillium griseofulvum
Subsystem of Pgriseofulvum (Penicillium-GEMs), a genome-scale metabolic model of Penicillium griseofulvum. It holds 6 reactions and 8 genes.
The model file names no subsystems; reactions are grouped by the subsystem or pathway that their identifiers have in BiGG, VMH, KEGG or MetaCyc, so a group may be only a fragment of its pathway.

1. no name ENZRXN-14911
   O-succinyl-L-homoserine + hydrogen sulfide ⇌ succinate + H+ + L-homocysteine  (CCO-CYTOSOL)
   Genes: KXG45703.1

2. S-adenosyl-L-methionine:L-homocysteine S-methyltransferase
   S-adenosyl-L-methionine + L-homocysteine → S-adenosyl-L-homocysteine + L-methionine + H+  (CCO-CYTOSOL)
   Genes: KXG50043.1

3. no name RXN-14147
   L-methionine + 2-oxoglutarate ⇌ 4-(methylthio)-2-oxobutanoate + L-glutamate  (CCO-CYTOSOL)
   Genes: KXG50839.1 or KXG48373.1

4. no name METBALT-ENZRXN
   O-succinyl-L-homoserine + H2O ⇌ succinate + H+ + ammonium + 2-oxobutanoate  (CCO-CYTOSOL)
   Genes: KXG50696.1

5. no name ENZRXN-25238
   L-cystine + H2O → pyruvate + ammonium + thiocysteine  (CCO-CYTOSOL)
   Genes: KXG47565.1

6. no name ENZRXN-20912
   NADP+ + an (R)-2-hydroxycarboxylate ⇌ a 2-oxo carboxylate + NADPH + H+  (CCO-CYTOSOL)
   Genes: KXG52100.1 or KXG52274.1

Genes: KXG45703.1, KXG47565.1, KXG50696.1, KXG50043.1, KXG50839.1, KXG48373.1, KXG52100.1, KXG52274.1